One subsystem of EMBL GEMs Anaerosphaera aminiphila DSM 21120, a genome-scale metabolic model of Anaerosphaera aminiphila DSM 21120: 6 reactions and 6 genes.
The model file names no subsystems; reactions are grouped by the subsystem or pathway that their identifiers have in BiGG, VMH, KEGG or MetaCyc, so a group may be only a fragment of its pathway.

- Citrate <-> Isocitrate in the cytosol. Aconitase (EC 4.2.1.3), encoded by WP_073185021.1.
- Cis-Aconitate + H2O <-> Isocitrate in the cytosol. Aconitase (half-reaction B, Isocitrate hydro-lyase) (EC 4.2.1.3), encoded by WP_073185021.1.
- Citrate <-> Cis-Aconitate + H2O in the cytosol. Aconitase (half-reaction A, Citrate hydro-lyase) (EC 4.2.1.3), encoded by WP_073185021.1.
- Citrate -> Acetate + Oxaloacetate in the cytosol. Citrate lyase (EC 4.1.3.6), encoded by WP_073185652.1 and WP_073185656.1 and WP_083529201.1.
- L-Malate + NAD+ <-> H+ + NADH + Oxaloacetate in the cytosol. Malate dehydrogenase (EC 1.1.1.37), encoded by WP_073185283.1.
- Fumarate + H2O <-> L-Malate in the cytosol. Fumarase (EC 4.2.1.2), encoded by WP_073183374.1.

Subsystem: Citric Acid Cycle